Pathway: Fatty acid elongation - Papio anubis (olive baboon)
KEGG pathway panu00062
Organism: Papio anubis (olive baboon) (Eukaryotes > Animals > Mammals > Primates)
Derived from the reference map by orthology, which does not show that the pathway is active here.
Class: Metabolism > Lipid metabolism

[Fatty acid elongation in mitochondria (module M00085, complete in this genome)]
(1) Acyl-CoA + Acetyl-CoA => 3-Oxoacyl-CoA. Acyl-CoA + Acetyl-CoA <=> CoA + 3-Oxoacyl-CoA (R00391, EC 2.3.1.16). Catalysed by acetyl-CoA acyltransferase 2: ACAA2 (101012951); acetyl-CoA acyltransferase: 101005262, HADHB (101015521).
(2) 3-Oxoacyl-CoA <=> (3S)-3-Hydroxyacyl-CoA. (3S)-3-Hydroxyacyl-CoA + NAD+ <=> 3-Oxoacyl-CoA + NADH + H+ (R01778, EC 1.1.1.211, 1.1.1.35). Catalysed by 3-hydroxyacyl-CoA dehydrogenase: HADH (101018316); enoyl-CoA hydratase / long-chain 3-hydroxyacyl-CoA dehydrogenase: HADHA (101014815).
(3) (3S)-3-Hydroxyacyl-CoA <=> trans-2,3-Dehydroacyl-CoA. (3S)-3-Hydroxyacyl-CoA <=> trans-2,3-Dehydroacyl-CoA + H2O (R02685, EC 4.2.1.17). Catalysed by enoyl-CoA hydratase: ECHS1 (101024244); enoyl-CoA hydratase / long-chain 3-hydroxyacyl-CoA dehydrogenase: HADHA.
(4) trans-2,3-Dehydroacyl-CoA => Acyl-CoA. Acyl-CoA + NADP+ <=> trans-2,3-Dehydroacyl-CoA + NADPH + H+ (R07162, EC 1.3.1.38). Catalysed by mitochondrial enoyl-[acyl-carrier protein] reductase / trans-2-enoyl-CoA reductase: MECR (101017534).
(5) From the substrate of step 1: Butanoyl-CoA + Acetyl-CoA => 3-Oxohexanoyl-CoA. Acetyl-CoA + Butanoyl-CoA <=> CoA + 3-Oxohexanoyl-CoA (R01177, EC 2.3.1.16). Catalysed by acetyl-CoA acyltransferase 2: ACAA2; acetyl-CoA acyltransferase: 101005262, HADHB.
(6) 3-Oxohexanoyl-CoA <=> (S)-Hydroxyhexanoyl-CoA. (S)-Hydroxyhexanoyl-CoA + NAD+ <=> 3-Oxohexanoyl-CoA + NADH + H+ (R04748, EC 1.1.1.211, 1.1.1.35). Catalysed by 3-hydroxyacyl-CoA dehydrogenase: HADH; enoyl-CoA hydratase / long-chain 3-hydroxyacyl-CoA dehydrogenase: HADHA.
(7) (S)-Hydroxyhexanoyl-CoA <=> trans-Hex-2-enoyl-CoA. (S)-Hydroxyhexanoyl-CoA <=> trans-Hex-2-enoyl-CoA + H2O (R04749, EC 4.2.1.17). Catalysed by enoyl-CoA hydratase: ECHS1; enoyl-CoA hydratase / long-chain 3-hydroxyacyl-CoA dehydrogenase: HADHA.
(8) trans-Hex-2-enoyl-CoA => Hexanoyl-CoA. trans-Hex-2-enoyl-CoA + NADPH + H+ <=> Hexanoyl-CoA + NADP+ (R06985, EC 1.3.1.38). Catalysed by mitochondrial enoyl-[acyl-carrier protein] reductase / trans-2-enoyl-CoA reductase: MECR.
(9) Hexanoyl-CoA + Acetyl-CoA => 3-Oxooctanoyl-CoA. Hexanoyl-CoA + Acetyl-CoA <=> CoA + 3-Oxooctanoyl-CoA (R04747, EC 2.3.1.16). Catalysed by acetyl-CoA acyltransferase 2: ACAA2; acetyl-CoA acyltransferase: 101005262, HADHB.
(10) 3-Oxooctanoyl-CoA <=> (S)-3-Hydroxyoctanoyl-CoA. (S)-3-Hydroxyoctanoyl-CoA + NAD+ <=> 3-Oxooctanoyl-CoA + NADH + H+ (R04745, EC 1.1.1.211, 1.1.1.35). Catalysed by 3-hydroxyacyl-CoA dehydrogenase: HADH; enoyl-CoA hydratase / long-chain 3-hydroxyacyl-CoA dehydrogenase: HADHA.
(11) (S)-3-Hydroxyoctanoyl-CoA <=> trans-Oct-2-enoyl-CoA. (S)-3-Hydroxyoctanoyl-CoA <=> trans-Oct-2-enoyl-CoA + H2O (R04746, EC 4.2.1.17). Catalysed by enoyl-CoA hydratase: ECHS1; enoyl-CoA hydratase / long-chain 3-hydroxyacyl-CoA dehydrogenase: HADHA.
(12) trans-Oct-2-enoyl-CoA => Octanoyl-CoA. Octanoyl-CoA + NADP+ <=> trans-Oct-2-enoyl-CoA + NADPH + H+ (R03776, EC 1.3.1.38). Catalysed by mitochondrial enoyl-[acyl-carrier protein] reductase / trans-2-enoyl-CoA reductase: MECR.
(13) Octanoyl-CoA + Acetyl-CoA => 3-Oxodecanoyl-CoA. Octanoyl-CoA + Acetyl-CoA <=> CoA + 3-Oxodecanoyl-CoA (R03778, EC 2.3.1.16). Catalysed by acetyl-CoA acyltransferase 2: ACAA2; acetyl-CoA acyltransferase: 101005262, HADHB.
(14) 3-Oxodecanoyl-CoA <=> (S)-Hydroxydecanoyl-CoA. (S)-Hydroxydecanoyl-CoA + NAD+ <=> 3-Oxodecanoyl-CoA + NADH + H+ (R04743, EC 1.1.1.211, 1.1.1.35). Catalysed by 3-hydroxyacyl-CoA dehydrogenase: HADH; enoyl-CoA hydratase / long-chain 3-hydroxyacyl-CoA dehydrogenase: HADHA.
(15) (S)-Hydroxydecanoyl-CoA <=> trans-Dec-2-enoyl-CoA. (S)-Hydroxydecanoyl-CoA <=> trans-Dec-2-enoyl-CoA + H2O (R04744, EC 4.2.1.17). Catalysed by enoyl-CoA hydratase: ECHS1; enoyl-CoA hydratase / long-chain 3-hydroxyacyl-CoA dehydrogenase: HADHA.
(16) trans-Dec-2-enoyl-CoA => Decanoyl-CoA. Decanoyl-CoA + NADP+ <=> trans-Dec-2-enoyl-CoA + NADPH + H+ (R04753, EC 1.3.1.38). Catalysed by mitochondrial enoyl-[acyl-carrier protein] reductase / trans-2-enoyl-CoA reductase: MECR.
(17) Decanoyl-CoA + Acetyl-CoA => 3-Oxododecanoyl-CoA. Decanoyl-CoA + Acetyl-CoA <=> CoA + 3-Oxododecanoyl-CoA (R04742, EC 2.3.1.16). Catalysed by acetyl-CoA acyltransferase 2: ACAA2; acetyl-CoA acyltransferase: 101005262, HADHB.
(18) 3-Oxododecanoyl-CoA <=> (S)-3-Hydroxydodecanoyl-CoA. (S)-3-Hydroxydodecanoyl-CoA + NAD+ <=> 3-Oxododecanoyl-CoA + NADH + H+ (R04741, EC 1.1.1.211, 1.1.1.35). Catalysed by 3-hydroxyacyl-CoA dehydrogenase: HADH; enoyl-CoA hydratase / long-chain 3-hydroxyacyl-CoA dehydrogenase: HADHA.
(19) (S)-3-Hydroxydodecanoyl-CoA <=> 2-trans-Dodecenoyl-CoA. (S)-3-Hydroxydodecanoyl-CoA <=> 2-trans-Dodecenoyl-CoA + H2O (R04170, EC 4.2.1.17). Catalysed by enoyl-CoA hydratase: ECHS1; enoyl-CoA hydratase / long-chain 3-hydroxyacyl-CoA dehydrogenase: HADHA.
(20) 2-trans-Dodecenoyl-CoA => Lauroyl-CoA. Lauroyl-CoA + NADP+ <=> 2-trans-Dodecenoyl-CoA + NADPH + H+ (R03856, EC 1.3.1.38). Catalysed by mitochondrial enoyl-[acyl-carrier protein] reductase / trans-2-enoyl-CoA reductase: MECR.
(21) Lauroyl-CoA + Acetyl-CoA => 3-Oxotetradecanoyl-CoA. Lauroyl-CoA + Acetyl-CoA <=> CoA + 3-Oxotetradecanoyl-CoA (R03858, EC 2.3.1.16). Catalysed by acetyl-CoA acyltransferase 2: ACAA2; acetyl-CoA acyltransferase: 101005262, HADHB.
(22) 3-Oxotetradecanoyl-CoA <=> (S)-3-Hydroxytetradecanoyl-CoA. (S)-3-Hydroxytetradecanoyl-CoA + NAD+ <=> 3-Oxotetradecanoyl-CoA + NADH (R04739, EC 1.1.1.211, 1.1.1.35). Catalysed by 3-hydroxyacyl-CoA dehydrogenase: HADH; enoyl-CoA hydratase / long-chain 3-hydroxyacyl-CoA dehydrogenase: HADHA.
(23) (S)-3-Hydroxytetradecanoyl-CoA <=> trans-Tetradec-2-enoyl-CoA. (S)-3-Hydroxytetradecanoyl-CoA <=> trans-Tetradec-2-enoyl-CoA + H2O (R04740, EC 4.2.1.17). Catalysed by enoyl-CoA hydratase: ECHS1; enoyl-CoA hydratase / long-chain 3-hydroxyacyl-CoA dehydrogenase: HADHA.
(24) trans-Tetradec-2-enoyl-CoA => Tetradecanoyl-CoA. Tetradecanoyl-CoA + NADP+ <=> trans-Tetradec-2-enoyl-CoA + NADPH + H+ (R03989, EC 1.3.1.38). Catalysed by mitochondrial enoyl-[acyl-carrier protein] reductase / trans-2-enoyl-CoA reductase: MECR.
(25) Tetradecanoyl-CoA + Acetyl-CoA => 3-Oxopalmitoyl-CoA. Tetradecanoyl-CoA + Acetyl-CoA <=> CoA + 3-Oxopalmitoyl-CoA (R03991, EC 2.3.1.16). Catalysed by acetyl-CoA acyltransferase 2: ACAA2; acetyl-CoA acyltransferase: 101005262, HADHB.
(26) 3-Oxopalmitoyl-CoA <=> (S)-3-Hydroxyhexadecanoyl-CoA. (S)-3-Hydroxyhexadecanoyl-CoA + NAD+ <=> 3-Oxopalmitoyl-CoA + NADH + H+ (R04737, EC 1.1.1.211, 1.1.1.35). Catalysed by 3-hydroxyacyl-CoA dehydrogenase: HADH; enoyl-CoA hydratase / long-chain 3-hydroxyacyl-CoA dehydrogenase: HADHA.
(27) (S)-3-Hydroxyhexadecanoyl-CoA <=> trans-Hexadec-2-enoyl-CoA. (S)-3-Hydroxyhexadecanoyl-CoA <=> trans-Hexadec-2-enoyl-CoA + H2O (R04738, EC 4.2.1.17). Catalysed by enoyl-CoA hydratase: ECHS1; enoyl-CoA hydratase / long-chain 3-hydroxyacyl-CoA dehydrogenase: HADHA.
(28) trans-Hexadec-2-enoyl-CoA => Palmitoyl-CoA. Palmitoyl-CoA + NADP+ <=> trans-Hexadec-2-enoyl-CoA + NADPH + H+ (R01278, EC 1.3.1.38). Catalysed by mitochondrial enoyl-[acyl-carrier protein] reductase / trans-2-enoyl-CoA reductase: MECR.

[Further reactions]
* Palmitoyl-CoA => Hexadecanoic acid. Palmitoyl-CoA + H2O <=> CoA + Hexadecanoic acid (R01274, EC 3.1.2.2, 3.1.2.22). Catalysed by acyl-coenzyme A thioesterase 1/2/4: 101003993, ACOT4 (101004347); palmitoyl-protein thioesterase: PPT1 (101002867); acyl-coenzyme A thioesterase 7: 101008252, ACOT7 (101009689).
* Malonyl-CoA + Very-long-chain acyl-CoA => Very-long-chain 3-oxoacyl-CoA. Very-long-chain acyl-CoA + Malonyl-CoA <=> Very-long-chain 3-oxoacyl-CoA + CO2 + CoA (R10825, EC 2.3.1.199). Catalysed by elongation of very long chain fatty acids protein 6: ELOVL6 (100999068); elongation of very long chain fatty acids protein 2: ELOVL2 (101024536); elongation of very long chain fatty acids protein 5: ELOVL5 (101005826); elongation of very long chain fatty acids protein 1: ELOVL1 (101001930); elongation of very long chain fatty acids protein 3: ELOVL3 (101019670); elongation of very long chain fatty acids protein 4: ELOVL4 (101000813); elongation of very long chain fatty acids protein 7: ELOVL7 (101010834).
* Very-long-chain 3-oxoacyl-CoA => Very-long-chain (3R)-3-hydroxyacyl-CoA. Very-long-chain (3R)-3-hydroxyacyl-CoA + NADP+ <=> Very-long-chain 3-oxoacyl-CoA + NADPH + H+ (R10826, EC 1.1.1.330). Catalysed by 17beta-estradiol 17-dehydrogenase / very-long-chain 3-oxoacyl-CoA reductase: HSD17B12 (101021809).
* Very-long-chain (3R)-3-hydroxyacyl-CoA => Very-long-chain trans-2,3-dehydroacyl-CoA. Very-long-chain (3R)-3-hydroxyacyl-CoA <=> Very-long-chain trans-2,3-dehydroacyl-CoA + H2O (R10827, EC 4.2.1.134). Catalysed by very-long-chain (3R)-3-hydroxyacyl-CoA dehydratase: HACD3 (101005265), HACD1 (101012739), HACD2 (101015194), HACD4 (101024877).
* Very-long-chain trans-2,3-dehydroacyl-CoA => Long-chain acyl-CoA. Very-long-chain acyl-CoA + NADP+ <=> Very-long-chain trans-2,3-dehydroacyl-CoA + NADPH + H+ (R10828, EC 1.3.1.93). Catalysed by very-long-chain enoyl-CoA reductase: TECR (101026540).
* Long-chain acyl-CoA => Long-chain fatty acid. Long-chain acyl-CoA + H2O <=> Long-chain fatty acid + CoA (R09450, EC 3.1.2.2). Catalysed by acyl-coenzyme A thioesterase 1/2/4: 101003993, ACOT4; acyl-coenzyme A thioesterase THEM4: THEM4 (101012893); acyl-coenzyme A thioesterase 7: 101008252, ACOT7; acyl-coenzyme A thioesterase THEM5: THEM5 (101012541); acyl-coenzyme A thioesterase MBLAC2: MBLAC2 (101022450).

[Modules complete in this genome]
* Fatty acid elongation in endoplasmic reticulum (M00415)
* Fatty acid elongation in mitochondria (M00085)
